XMP biosynthesis via de novo pathway in Halobacillus salinus

Class: Purine metabolism. Proteins placed by automatic annotation (unreviewed entries).

Sub-pathway: XMP from IMP
Step 1 of 1: IMP dehydrogenase (EC 1.1.1.205). Genes: guaB (E4663_17605, A0A4Z0GXB3)
  IMP + NAD(+) + H2O = XMP + NADH + H(+) [RHEA:11708]
